A KEGG organism pathway
Organism: Cellulomonas chengniuliangii (Prokaryotes > Bacteria > Actinomycetota > Cellulomonas)
Projected from a reference pathway through KEGG orthologs, so not all of it need apply to this organism.

[Reactions]
* Phosphatidate => CDP-diacylglycerol. CTP + Phosphatidate <=> Diphosphate + CDP-diacylglycerol (R01799, EC 2.7.7.41). Catalysed by phosphatidate cytidylyltransferase: NP064_10305.
* 1,2-Diacyl-sn-glycerol => Phosphatidate. ATP + 1,2-Diacyl-sn-glycerol <=> ADP + Phosphatidate (R02240, EC 2.7.1.107). Catalysed by diacylglycerol kinase (ATP): NP064_08160.
* sn-Glycerol 3-phosphate <=> Glycerone phosphate. sn-Glycerol 3-phosphate + NAD+ <=> Glycerone phosphate + NADH + H+ (R00842, EC 1.1.1.94). Catalysed by glycerol-3-phosphate dehydrogenase (NAD(P)+): NP064_05470.
* 1-Acyl-sn-glycerol 3-phosphate => Phosphatidate. Phosphatidate + CoA <=> 1-Acyl-sn-glycerol 3-phosphate + Acyl-CoA (R02241, EC 2.3.1.51). Catalysed by 1-acyl-sn-glycerol-3-phosphate acyltransferase: NP064_07245, NP064_08865.
* sn-Glycerol 3-phosphate <=> Glycerone phosphate. sn-Glycerol 3-phosphate + NADP+ <=> Glycerone phosphate + NADPH + H+ (R00844, EC 1.1.1.94). Catalysed by glycerol-3-phosphate dehydrogenase (NAD(P)+): NP064_05470.
* sn-Glycerol 3-phosphate <=> Glycerone phosphate. sn-Glycerol 3-phosphate + FAD <=> Glycerone phosphate + FADH2 (R00848, EC 1.1.5.3). Catalysed by glycerol-3-phosphate dehydrogenase: NP064_02305.
* CDP-diacylglycerol => Phosphatidylglycerophosphate. CDP-diacylglycerol + sn-Glycerol 3-phosphate <=> CMP + Phosphatidylglycerophosphate (R01801, EC 2.7.8.5). Catalysed by CDP-diacylglycerol---glycerol-3-phosphate 3-phosphatidyltransferase: pgsA (NP064_10075).
* CDP-diacylglycerol + Phosphatidylglycerol => Cardiolipin. Phosphatidylglycerol + CDP-diacylglycerol <=> Cardiolipin + CMP (R02030, EC 2.7.8.41). Catalysed by cardiolipin synthase (CMP-forming): NP064_08365.

This pathway is Glycerophospholipid metabolism - Cellulomonas chengniuliangii.
KEGG pathway cche00564
Class: Metabolism > Lipid metabolism
